Cell cycle organisation > DNA replication > endoreduplication > somatic DNA topoisomerase VI complex > subunit TOP6B
Spirodela polyrhiza, MapMan bin assignment (PLAZA 5.0)

Identifier: 13.2.6.1.2
Parent bin: Cell cycle organisation > DNA replication > endoreduplication > somatic DNA topoisomerase VI complex

Genes assigned to this bin (1):
- Spipo5G0015900
